# Protein export - Thermoplasmatales archaeon BRNA1
KEGG pathway tar03060
Organism: Thermoplasmatales archaeon BRNA1 (Prokaryotes > Archaea > Thermoplasmatota > unclassified Thermoplasmatales)
The steps and any description are KEGG's general ones. This genome's genes are matched to them by orthology.
Only part of this genome's gene assignments is listed here.
Class: Genetic Information Processing > Folding, sorting and degradation

Genes:
* TALC_01272: arsenite-activated ATPase (arsA) [K01551; EC 7.3.2.7, 7.3.-.-]
